Pathway: Carbapenem biosynthesis - Xanthomonas sacchari
KEGG pathway xsa00332
Organism: Xanthomonas sacchari (Prokaryotes > Bacteria > other Gammaproteobacteria > Xanthomonas)
Projected from a reference pathway through KEGG orthologs, so not all of it need apply to this organism.
Class: Metabolism > Biosynthesis of other secondary metabolites

Reactions
- L-Glutamate => L-Glutamyl 5-phosphate. ATP + L-Glutamate <=> ADP + L-Glutamyl 5-phosphate (R00239, EC 2.7.2.11). Catalysed by glutamate 5-kinase: SB85_18545.
- L-Glutamyl 5-phosphate => L-Glutamate 5-semialdehyde. L-Glutamate 5-semialdehyde + Orthophosphate + NADP+ <=> L-Glutamyl 5-phosphate + NADPH + H+ (R03313, EC 1.2.1.41). Catalysed by glutamate-5-semialdehyde dehydrogenase: SB85_18540.
